Clusters of the STRING functional association network
Organism: Kosakonia cowanii

Threonine biosynthetic process: metL (Bifunctional aspartokinase II/homoserine dehydrogenase II); APZ03967.1 (Threonine synthase); thrB (Homoserine kinase); APZ03969.1 (Bifunctional aspartate kinase/homoserine dehydrogenase I); asd (Aspartate-semialdehyde dehydrogenase); lysC (Lysine-sensitive aspartokinase 3)
Phenylalanine, tyrosine and tryptophan biosynthesis, and Histidine biosynthesis: cysQ (3'(2'),5'-bisphosphate nucleotidase); APZ04274.1 (Chorismate mutase); APZ07571.1 (Bifunctional chorismate mutase/prephenate dehydratase); tyrA (Bifunctional chorismate mutase/prephenate dehydrogenase); aroQ (Type II 3-dehydroquinate dehydratase); aroK (Shikimate kinase); aroB (3-dehydroquinate synthase); pabA (Glutamine amidotransferase); aroE (Shikimate dehydrogenase); aroL (Shikimate kinase II); entC (Isochorismate synthase EntC); ybiB (DNA-binding protein YbiB); aroA (3-phosphoshikimate 1-carboxyvinyltransferase); APZ06702.1 (Anthranilate synthase component I); trpD (Bifunctional anthranilate synthase component II/anthranilate phosphori); trpF (Bifunctional indole-3-glycerol phosphate synthase/phosphoribosylanthra); trpB (Tryptophan synthase subunit beta); trpA (Tryptophan synthase subunit alpha); pabB (Para-aminobenzoate synthase component 1); hisG (ATP phosphoribosyltransferase); hisD (Histidinol dehydrogenase); hisC (Histidinol-phosphate transaminase); hisB (Bifunctional imidazole glycerol-phosphate dehydratase/histidinol phosp); hisH (Imidazole glycerol phosphate synthase subunit HisH); hisA (1-(5-phosphoribosyl)-5-((5- phosphoribosylamino)methylideneamino)imida); hisF (Imidazole glycerol phosphate synthase subunit HisF); hisI (Bifunctional phosphoribosyl-AMP cyclohydrolase/phosphoribosyl-ATP diph); aroC (Chorismate synthase)
Aromatic amino acid family metabolic process, and Chorismate binding enzyme: APZ04274.1 (Chorismate mutase); APZ07571.1 (Bifunctional chorismate mutase/prephenate dehydratase); tyrA (Bifunctional chorismate mutase/prephenate dehydrogenase); aroQ (Type II 3-dehydroquinate dehydratase); aroK (Shikimate kinase); aroB (3-dehydroquinate synthase); pabA (Glutamine amidotransferase); aroE (Shikimate dehydrogenase); aroL (Shikimate kinase II); entC (Isochorismate synthase EntC); ybiB (DNA-binding protein YbiB); aroA (3-phosphoshikimate 1-carboxyvinyltransferase); APZ06702.1 (Anthranilate synthase component I); trpD (Bifunctional anthranilate synthase component II/anthranilate phosphori); trpF (Bifunctional indole-3-glycerol phosphate synthase/phosphoribosylanthra); trpB (Tryptophan synthase subunit beta); trpA (Tryptophan synthase subunit alpha); pabB (Para-aminobenzoate synthase component 1); aroC (Chorismate synthase)
Aromatic amino acid family metabolic process, and Chorismate binding enzyme: APZ04274.1 (Chorismate mutase); APZ07571.1 (Bifunctional chorismate mutase/prephenate dehydratase); tyrA (Bifunctional chorismate mutase/prephenate dehydrogenase); pabA (Glutamine amidotransferase); entC (Isochorismate synthase EntC); ybiB (DNA-binding protein YbiB); aroA (3-phosphoshikimate 1-carboxyvinyltransferase); APZ06702.1 (Anthranilate synthase component I); trpD (Bifunctional anthranilate synthase component II/anthranilate phosphori); trpF (Bifunctional indole-3-glycerol phosphate synthase/phosphoribosylanthra); trpB (Tryptophan synthase subunit beta); trpA (Tryptophan synthase subunit alpha); pabB (Para-aminobenzoate synthase component 1); aroC (Chorismate synthase)
Tryptophan biosynthesis: pabA (Glutamine amidotransferase); APZ06702.1 (Anthranilate synthase component I); trpF (Bifunctional indole-3-glycerol phosphate synthase/phosphoribosylanthra); trpB (Tryptophan synthase subunit beta); trpA (Tryptophan synthase subunit alpha)
Chorismate mutase type II, and EPSP synthase (3-phosphoshikimate 1-carboxyvinyltransferase): APZ04274.1 (Chorismate mutase); APZ07571.1 (Bifunctional chorismate mutase/prephenate dehydratase); tyrA (Bifunctional chorismate mutase/prephenate dehydrogenase); aroA (3-phosphoshikimate 1-carboxyvinyltransferase); aroC (Chorismate synthase)
Chorismate biosynthetic process: aroQ (Type II 3-dehydroquinate dehydratase); aroK (Shikimate kinase); aroB (3-dehydroquinate synthase); aroE (Shikimate dehydrogenase); aroL (Shikimate kinase II)
Histidine biosynthesis: hisD (Histidinol dehydrogenase); hisB (Bifunctional imidazole glycerol-phosphate dehydratase/histidinol phosp); hisH (Imidazole glycerol phosphate synthase subunit HisH); hisA (1-(5-phosphoribosyl)-5-((5- phosphoribosylamino)methylideneamino)imida); hisF (Imidazole glycerol phosphate synthase subunit HisF); hisI (Bifunctional phosphoribosyl-AMP cyclohydrolase/phosphoribosyl-ATP diph)
Mixed, incl. MOSC domain, and tRNA pseudouridine synthesis: APZ03770.1 (MOSC domain-containing protein); APZ03771.1 (Dihydrodipicolinate synthase family protein); APZ07380.1 (Hypothetical protein); truA (tRNA pseudouridine synthase A); APZ07382.1 (Aspartate-semialdehyde dehydrogenase); flk (Flagella biosynthesis regulator)
Small ribosomal subunit, and Ribosomal protein S1-like RNA-binding domain: rpsB (30S ribosomal protein S2); rpsL (30S ribosomal protein S12); rpsG (30S ribosomal protein S7); rpsJ (30S ribosomal protein S10); APZ05976.1 (30S ribosomal protein S1)
Citrate cycle (TCA cycle), and Glyoxylate and dicarboxylate metabolism: ppc (Phosphoenolpyruvate carboxylase); BWI95_01240 (Hypothetical protein); acnB (Bifunctional aconitate hydratase 2/2-methylisocitrate dehydratase); lpdA (Dihydrolipoyl dehydrogenase); aceF (Pyruvate dehydrogenase complex dihydrolipoyllysine-residue acetyltrans); aceE (Pyruvate dehydrogenase (acetyl-transferring), homodimeric type); lplA (Lipoate--protein ligase); APZ04015.1 (Succinate-semialdehyde dehydrogenase); APZ04159.1 (isovaleryl-CoA dehydrogenase); APZ04185.1 (Fumarate reductase (quinol) flavoprotein subunit); APZ04186.1 (Succinate dehydrogenase/fumarate reductase iron-sulfur subunit); frdC (Fumarate reductase subunit C); frdD (Fumarate reductase subunit D); acs (acetate--CoA ligase); aceA (Isocitrate lyase); APZ04328.1 (Malate synthase A); APZ04605.1 (acetyl-CoA acetyltransferase); gcvP (Glycine dehydrogenase (aminomethyl-transferring)); gcvH (Glycine cleavage system protein H); gcvT (Glycine cleavage system protein T); APZ04911.1 (Glutamate synthase small subunit); mdh (Malate dehydrogenase); gabD (Succinate-semialdehyde dehydrogenase (NADP(+))); ghrB (Bifunctional glyoxylate/hydroxypyruvate reductase B); APZ05230.1 (4-aminobutyrate--2-oxoglutarate transaminase); pckA (Phosphoenolpyruvate carboxykinase (ATP)); APZ05425.1 (Amidohydrolase); fadE (acyl-CoA dehydrogenase); BWI95_11210 (Helix-turn-helix transcriptional regulator); APZ05571.1 (Alpha-ketoacid dehydrogenase subunit beta); APZ05572.1 (Diaminohydroxyphosphoribosylaminopyrimidine deaminase); lpdA-2 (Dihydrolipoyl dehydrogenase); lipB (Octanoyltransferase); APZ05778.1 (Citrate (Si)-synthase); sdhC (Succinate dehydrogenase cytochrome b556 large subunit); APZ05781.1 (Succinate dehydrogenase, hydrophobic membrane anchor protein); APZ05782.1 (Succinate dehydrogenase flavoprotein subunit); sdhB (Part of four member succinate dehydrogenase enzyme complex that forms ); sucA (2-oxoglutarate dehydrogenase subunit E1); odhB (Dihydrolipoamide succinyltransferase); sucC (succinate--CoA ligase subunit beta); sucD (succinate--CoA ligase subunit alpha); APZ05992.1 (Aromatic amino acid aminotransferase); APZ06023.1 (Acylphosphatase); APZ06171.1 (Isocitrate dehydrogenase (NADP(+))); APZ06263.1 (Glutamate dehydrogenase); fumD (Hypothetical protein); APZ06374.1 (Fumarate hydratase); fumC (Fumarate hydratase, class II); APZ06437.1 (Succinate-semialdehyde dehydrogenase); APZ06683.1 (enoyl-CoA hydratase); purU (Formyltetrahydrofolate deformylase); mqo (Malate dehydrogenase (quinone)); APZ06836.1 (Derived by automated computational analysis using gene prediction meth); APZ06838.1 (Fumarate hydratase); mqo-2 (Malate dehydrogenase (quinone)); ackA (Acetate kinase); APZ07361.1 (Phosphate acetyltransferase); fadJ (Multifunctional fatty acid oxidation complex subunit alpha); fadI (acetyl-CoA C-acyltransferase FadI)
Citrate cycle (TCA cycle), and Alanine, aspartate and glutamate metabolism: ppc (Phosphoenolpyruvate carboxylase); BWI95_01240 (Hypothetical protein); acnB (Bifunctional aconitate hydratase 2/2-methylisocitrate dehydratase); lpdA (Dihydrolipoyl dehydrogenase); aceF (Pyruvate dehydrogenase complex dihydrolipoyllysine-residue acetyltrans); aceE (Pyruvate dehydrogenase (acetyl-transferring), homodimeric type); lplA (Lipoate--protein ligase); APZ04015.1 (Succinate-semialdehyde dehydrogenase); APZ04185.1 (Fumarate reductase (quinol) flavoprotein subunit); APZ04186.1 (Succinate dehydrogenase/fumarate reductase iron-sulfur subunit); frdC (Fumarate reductase subunit C); frdD (Fumarate reductase subunit D); gcvP (Glycine dehydrogenase (aminomethyl-transferring)); gcvH (Glycine cleavage system protein H); gcvT (Glycine cleavage system protein T); APZ04911.1 (Glutamate synthase small subunit); mdh (Malate dehydrogenase); gabD (Succinate-semialdehyde dehydrogenase (NADP(+))); APZ05230.1 (4-aminobutyrate--2-oxoglutarate transaminase); pckA (Phosphoenolpyruvate carboxykinase (ATP)); APZ05425.1 (Amidohydrolase); BWI95_11210 (Helix-turn-helix transcriptional regulator); APZ05571.1 (Alpha-ketoacid dehydrogenase subunit beta); APZ05572.1 (Diaminohydroxyphosphoribosylaminopyrimidine deaminase); lpdA-2 (Dihydrolipoyl dehydrogenase); lipB (Octanoyltransferase); APZ05778.1 (Citrate (Si)-synthase); sdhC (Succinate dehydrogenase cytochrome b556 large subunit); APZ05781.1 (Succinate dehydrogenase, hydrophobic membrane anchor protein); APZ05782.1 (Succinate dehydrogenase flavoprotein subunit); sdhB (Part of four member succinate dehydrogenase enzyme complex that forms ); sucA (2-oxoglutarate dehydrogenase subunit E1); odhB (Dihydrolipoamide succinyltransferase); sucC (succinate--CoA ligase subunit beta); sucD (succinate--CoA ligase subunit alpha); APZ05992.1 (Aromatic amino acid aminotransferase); APZ06171.1 (Isocitrate dehydrogenase (NADP(+))); APZ06263.1 (Glutamate dehydrogenase); fumD (Hypothetical protein); APZ06374.1 (Fumarate hydratase); fumC (Fumarate hydratase, class II); APZ06437.1 (Succinate-semialdehyde dehydrogenase); purU (Formyltetrahydrofolate deformylase); mqo (Malate dehydrogenase (quinone)); APZ06836.1 (Derived by automated computational analysis using gene prediction meth); APZ06838.1 (Fumarate hydratase); mqo-2 (Malate dehydrogenase (quinone))
Citrate cycle (TCA cycle), and Alanine, aspartate and glutamate metabolism: ppc (Phosphoenolpyruvate carboxylase); acnB (Bifunctional aconitate hydratase 2/2-methylisocitrate dehydratase); APZ04015.1 (Succinate-semialdehyde dehydrogenase); APZ04185.1 (Fumarate reductase (quinol) flavoprotein subunit); APZ04186.1 (Succinate dehydrogenase/fumarate reductase iron-sulfur subunit); frdC (Fumarate reductase subunit C); frdD (Fumarate reductase subunit D); mdh (Malate dehydrogenase); gabD (Succinate-semialdehyde dehydrogenase (NADP(+))); APZ05230.1 (4-aminobutyrate--2-oxoglutarate transaminase); pckA (Phosphoenolpyruvate carboxykinase (ATP)); APZ05425.1 (Amidohydrolase); APZ05778.1 (Citrate (Si)-synthase); sdhC (Succinate dehydrogenase cytochrome b556 large subunit); APZ05781.1 (Succinate dehydrogenase, hydrophobic membrane anchor protein); APZ05782.1 (Succinate dehydrogenase flavoprotein subunit); sdhB (Part of four member succinate dehydrogenase enzyme complex that forms ); sucA (2-oxoglutarate dehydrogenase subunit E1); odhB (Dihydrolipoamide succinyltransferase); sucC (succinate--CoA ligase subunit beta); sucD (succinate--CoA ligase subunit alpha); APZ05992.1 (Aromatic amino acid aminotransferase); APZ06171.1 (Isocitrate dehydrogenase (NADP(+))); APZ06263.1 (Glutamate dehydrogenase); fumD (Hypothetical protein); APZ06374.1 (Fumarate hydratase); fumC (Fumarate hydratase, class II); APZ06437.1 (Succinate-semialdehyde dehydrogenase); purU (Formyltetrahydrofolate deformylase); mqo (Malate dehydrogenase (quinone)); APZ06836.1 (Derived by automated computational analysis using gene prediction meth); APZ06838.1 (Fumarate hydratase); mqo-2 (Malate dehydrogenase (quinone))
Citrate cycle (TCA cycle): acnB (Bifunctional aconitate hydratase 2/2-methylisocitrate dehydratase); APZ04185.1 (Fumarate reductase (quinol) flavoprotein subunit); APZ04186.1 (Succinate dehydrogenase/fumarate reductase iron-sulfur subunit); frdC (Fumarate reductase subunit C); frdD (Fumarate reductase subunit D); sdhC (Succinate dehydrogenase cytochrome b556 large subunit); APZ05781.1 (Succinate dehydrogenase, hydrophobic membrane anchor protein); APZ05782.1 (Succinate dehydrogenase flavoprotein subunit); sdhB (Part of four member succinate dehydrogenase enzyme complex that forms ); sucA (2-oxoglutarate dehydrogenase subunit E1); odhB (Dihydrolipoamide succinyltransferase); sucC (succinate--CoA ligase subunit beta); sucD (succinate--CoA ligase subunit alpha); APZ06171.1 (Isocitrate dehydrogenase (NADP(+))); APZ06836.1 (Derived by automated computational analysis using gene prediction meth); APZ06838.1 (Fumarate hydratase)
Succinate dehydrogenase activity, and Fumarate reductase (menaquinone): APZ04185.1 (Fumarate reductase (quinol) flavoprotein subunit); APZ04186.1 (Succinate dehydrogenase/fumarate reductase iron-sulfur subunit); frdC (Fumarate reductase subunit C); frdD (Fumarate reductase subunit D); sdhC (Succinate dehydrogenase cytochrome b556 large subunit); APZ05781.1 (Succinate dehydrogenase, hydrophobic membrane anchor protein); APZ05782.1 (Succinate dehydrogenase flavoprotein subunit); sdhB (Part of four member succinate dehydrogenase enzyme complex that forms ); APZ06836.1 (Derived by automated computational analysis using gene prediction meth); APZ06838.1 (Fumarate hydratase)
Succinate dehydrogenase activity: sdhC (Succinate dehydrogenase cytochrome b556 large subunit); APZ05781.1 (Succinate dehydrogenase, hydrophobic membrane anchor protein); APZ05782.1 (Succinate dehydrogenase flavoprotein subunit); sdhB (Part of four member succinate dehydrogenase enzyme complex that forms ); APZ06838.1 (Fumarate hydratase)
Tricarboxylic acid cycle enzyme complex, and CoA-ligase: acnB (Bifunctional aconitate hydratase 2/2-methylisocitrate dehydratase); sucA (2-oxoglutarate dehydrogenase subunit E1); odhB (Dihydrolipoamide succinyltransferase); sucC (succinate--CoA ligase subunit beta); sucD (succinate--CoA ligase subunit alpha); APZ06171.1 (Isocitrate dehydrogenase (NADP(+)))
Tricarboxylic acid cycle, and Phosphoenolpyruvate carboxykinase activity: ppc (Phosphoenolpyruvate carboxylase); mdh (Malate dehydrogenase); pckA (Phosphoenolpyruvate carboxykinase (ATP)); APZ05778.1 (Citrate (Si)-synthase); fumD (Hypothetical protein); APZ06374.1 (Fumarate hydratase); fumC (Fumarate hydratase, class II); purU (Formyltetrahydrofolate deformylase); mqo (Malate dehydrogenase (quinone)); mqo-2 (Malate dehydrogenase (quinone))
Tricarboxylic acid cycle: mdh (Malate dehydrogenase); APZ05778.1 (Citrate (Si)-synthase); APZ06374.1 (Fumarate hydratase); fumC (Fumarate hydratase, class II); mqo (Malate dehydrogenase (quinone))
Mixed, incl. Pyruvate dehydrogenase complex, and Glycine catabolic process: BWI95_01240 (Hypothetical protein); lpdA (Dihydrolipoyl dehydrogenase); aceF (Pyruvate dehydrogenase complex dihydrolipoyllysine-residue acetyltrans); aceE (Pyruvate dehydrogenase (acetyl-transferring), homodimeric type); lplA (Lipoate--protein ligase); gcvP (Glycine dehydrogenase (aminomethyl-transferring)); gcvH (Glycine cleavage system protein H); gcvT (Glycine cleavage system protein T); APZ04911.1 (Glutamate synthase small subunit); BWI95_11210 (Helix-turn-helix transcriptional regulator); APZ05571.1 (Alpha-ketoacid dehydrogenase subunit beta); APZ05572.1 (Diaminohydroxyphosphoribosylaminopyrimidine deaminase); lpdA-2 (Dihydrolipoyl dehydrogenase); lipB (Octanoyltransferase)
Pyruvate dehydrogenase complex, and Pyridine nucleotide-disulphide oxidoreductase, dimerisation domain: lpdA (Dihydrolipoyl dehydrogenase); aceF (Pyruvate dehydrogenase complex dihydrolipoyllysine-residue acetyltrans); aceE (Pyruvate dehydrogenase (acetyl-transferring), homodimeric type); BWI95_11210 (Helix-turn-helix transcriptional regulator); APZ05571.1 (Alpha-ketoacid dehydrogenase subunit beta); APZ05572.1 (Diaminohydroxyphosphoribosylaminopyrimidine deaminase); lpdA-2 (Dihydrolipoyl dehydrogenase)
Glycine catabolic process, and Ammonia ligase activity: BWI95_01240 (Hypothetical protein); gcvP (Glycine dehydrogenase (aminomethyl-transferring)); gcvH (Glycine cleavage system protein H); gcvT (Glycine cleavage system protein T); APZ04911.1 (Glutamate synthase small subunit)
Mixed, incl. Benzoate degradation, and acyl-CoA dehydrogenase activity: APZ04159.1 (isovaleryl-CoA dehydrogenase); acs (acetate--CoA ligase); aceA (Isocitrate lyase); APZ04328.1 (Malate synthase A); APZ04605.1 (acetyl-CoA acetyltransferase); ghrB (Bifunctional glyoxylate/hydroxypyruvate reductase B); fadE (acyl-CoA dehydrogenase); APZ06023.1 (Acylphosphatase); APZ06683.1 (enoyl-CoA hydratase); ackA (Acetate kinase); APZ07361.1 (Phosphate acetyltransferase); fadJ (Multifunctional fatty acid oxidation complex subunit alpha); fadI (acetyl-CoA C-acyltransferase FadI)
Mixed, incl. Taurine and hypotaurine metabolism, and Acetylation: acs (acetate--CoA ligase); aceA (Isocitrate lyase); APZ04328.1 (Malate synthase A); ghrB (Bifunctional glyoxylate/hydroxypyruvate reductase B); APZ06023.1 (Acylphosphatase); ackA (Acetate kinase); APZ07361.1 (Phosphate acetyltransferase)
Benzoate degradation, and acyl-CoA dehydrogenase activity: APZ04605.1 (acetyl-CoA acetyltransferase); fadE (acyl-CoA dehydrogenase); APZ06683.1 (enoyl-CoA hydratase); fadJ (Multifunctional fatty acid oxidation complex subunit alpha); fadI (acetyl-CoA C-acyltransferase FadI)
Valine, leucine and isoleucine biosynthesis, and Pyruvate metabolism: ilvN (Acetolactate synthase small subunit); ilvI (Acetolactate synthase 3 large subunit); leuA (2-isopropylmalate synthase); leuB (3-isopropylmalate dehydrogenase); leuC (3-isopropylmalate dehydratase large subunit); leuD (3-isopropylmalate dehydratase small subunit); alsS (Acetolactate synthase); budA (Alpha-acetolactate decarboxylase); ilvB (Leader peptide IlvB); ilvN-2 (With IlvB catalyzes the formation of 2-acetolactate from pyruvate, the); lldD (Alpha-hydroxy-acid oxidizing enzyme); lldR (Transcriptional regulator LldR); APZ05102.1 (L-lactate permease); leuA-2 (2-isopropylmalate synthase); APZ05945.1 (Pyruvate oxidase); APZ06304.1 (Phosphoenolpyruvate synthase regulatory protein); APZ06305.1 (Phosphoenolpyruvate synthase); APZ06309.1 (Hypothetical protein); pykF (Pyruvate kinase); ldh (L-lactate dehydrogenase); maeA (NAD-dependent malic enzyme); APZ06489.1 (Thiamine pyrophosphate-requiring protein); APZ06599.1 (2-hydroxyacid dehydrogenase); nifJ (Pyruvate:ferredoxin (flavodoxin) oxidoreductase); pyk (Pyruvate kinase); dld (D-lactate dehydrogenase); APZ07451.1 (Serine dehydratase); APZ07511.1 (NADP-dependent malic enzyme)
Valine, leucine and isoleucine biosynthesis, and Malate metabolic process: ilvN (Acetolactate synthase small subunit); ilvI (Acetolactate synthase 3 large subunit); leuA (2-isopropylmalate synthase); leuB (3-isopropylmalate dehydrogenase); leuC (3-isopropylmalate dehydratase large subunit); leuD (3-isopropylmalate dehydratase small subunit); alsS (Acetolactate synthase); budA (Alpha-acetolactate decarboxylase); ilvB (Leader peptide IlvB); ilvN-2 (With IlvB catalyzes the formation of 2-acetolactate from pyruvate, the); leuA-2 (2-isopropylmalate synthase); APZ05945.1 (Pyruvate oxidase); pykF (Pyruvate kinase); ldh (L-lactate dehydrogenase); maeA (NAD-dependent malic enzyme); APZ06489.1 (Thiamine pyrophosphate-requiring protein); APZ06599.1 (2-hydroxyacid dehydrogenase); nifJ (Pyruvate:ferredoxin (flavodoxin) oxidoreductase); pyk (Pyruvate kinase); dld (D-lactate dehydrogenase); APZ07451.1 (Serine dehydratase); APZ07511.1 (NADP-dependent malic enzyme)
Mixed, incl. Leucine biosynthesis, and Malate metabolic process: leuA (2-isopropylmalate synthase); leuB (3-isopropylmalate dehydrogenase); leuC (3-isopropylmalate dehydratase large subunit); leuD (3-isopropylmalate dehydratase small subunit); leuA-2 (2-isopropylmalate synthase); APZ05945.1 (Pyruvate oxidase); pykF (Pyruvate kinase); ldh (L-lactate dehydrogenase); maeA (NAD-dependent malic enzyme); APZ06489.1 (Thiamine pyrophosphate-requiring protein); APZ06599.1 (2-hydroxyacid dehydrogenase); nifJ (Pyruvate:ferredoxin (flavodoxin) oxidoreductase); pyk (Pyruvate kinase); dld (D-lactate dehydrogenase); APZ07511.1 (NADP-dependent malic enzyme)
Mixed, incl. Malate metabolic process, and Pyruvate kinase activity: APZ05945.1 (Pyruvate oxidase); pykF (Pyruvate kinase); ldh (L-lactate dehydrogenase); maeA (NAD-dependent malic enzyme); APZ06489.1 (Thiamine pyrophosphate-requiring protein); APZ06599.1 (2-hydroxyacid dehydrogenase); nifJ (Pyruvate:ferredoxin (flavodoxin) oxidoreductase); pyk (Pyruvate kinase); dld (D-lactate dehydrogenase); APZ07511.1 (NADP-dependent malic enzyme)
Pyruvate kinase activity, and Malate metabolic process: pykF (Pyruvate kinase); ldh (L-lactate dehydrogenase); maeA (NAD-dependent malic enzyme); nifJ (Pyruvate:ferredoxin (flavodoxin) oxidoreductase); pyk (Pyruvate kinase)
Leucine biosynthesis: leuA (2-isopropylmalate synthase); leuB (3-isopropylmalate dehydrogenase); leuC (3-isopropylmalate dehydratase large subunit); leuD (3-isopropylmalate dehydratase small subunit); leuA-2 (2-isopropylmalate synthase)
Valine metabolic process: ilvN (Acetolactate synthase small subunit); ilvI (Acetolactate synthase 3 large subunit); ilvB (Leader peptide IlvB); ilvN-2 (With IlvB catalyzes the formation of 2-acetolactate from pyruvate, the); APZ07451.1 (Serine dehydratase)
Ribosome: rpsR (30S ribosomal protein S18); rpsF (30S ribosomal protein S6); rpsP (30S ribosomal protein S16); rpsO (30S ribosomal protein S15); rpsI (Hypothetical protein); rpsQ (30S ribosomal protein S17); rpsN (30S ribosomal protein S14)
Pentose phosphate pathway, and Glycolytic process: fsa (Fructose-6-phosphate aldolase); glpX (Fructose-1,6-bisphosphatase, class II); tpiA (Triose-phosphate isomerase); pfkA (6-phosphofructokinase); APZ03868.1 (Membrane-bound PQQ-dependent dehydrogenase, glucose/quinate/shikimate ); tal (Transaldolase); gpmB (Phosphoglycerate mutase); fbp (Fructose-bisphosphatase); APZ04237.1 (Hypothetical protein); pgi (Glucose-6-phosphate isomerase); rpiA (Hypothetical protein); APZ04675.1 (Class II fructose-bisphosphate aldolase); pgk (Phosphoglycerate kinase); epd (Erythrose-4-phosphate dehydrogenase); tkt (Transketolase); rbsK (Ribokinase); APZ07609.1 (Gluconolactonase); gpmI (Phosphoglycerate mutase (2,3-diphosphoglycerate-independent)); APZ05250.1 (Gluconokinase); APZ05251.1 (Gluconate transporter); APZ05260.1 (Gluconate transporter); APZ05286.1 (Ribulose-phosphate 3-epimerase); APZ07623.1 (Ribose-phosphate pyrophosphokinase); eno (Enolase); APZ05764.1 (Phosphoglucomutase, alpha-D-glucose phosphate-specific); gpmA (Phosphoglyceromutase); pgl (6-phosphogluconolactonase); APZ06253.1 (Aldehyde dehydrogenase); pfkB (6-phosphofructokinase II); mdtK (MATE family efflux transporter); prs (Hypothetical protein); APZ06800.1 (Phosphoketolase); gap (Type I glyceraldehyde-3-phosphate dehydrogenase); APZ07065.1 (Transketolase); APZ07705.1 (Transketolase); gndA (Phosphogluconate dehydrogenase (NADP(+)-dependent, decarboxylating)); APZ07220.1 (Fructose-bisphosphate aldolase); pdxB (4-phosphoerythronate dehydrogenase PdxB); tal-2 (Transaldolase); tkt-2 (Transketolase)
Pentose phosphate pathway, and Glycolytic process: glpX (Fructose-1,6-bisphosphatase, class II); tpiA (Triose-phosphate isomerase); pfkA (6-phosphofructokinase); tal (Transaldolase); gpmB (Phosphoglycerate mutase); fbp (Fructose-bisphosphatase); APZ04237.1 (Hypothetical protein); pgi (Glucose-6-phosphate isomerase); rpiA (Hypothetical protein); APZ04675.1 (Class II fructose-bisphosphate aldolase); pgk (Phosphoglycerate kinase); tkt (Transketolase); rbsK (Ribokinase); gpmI (Phosphoglycerate mutase (2,3-diphosphoglycerate-independent)); APZ05286.1 (Ribulose-phosphate 3-epimerase); APZ07623.1 (Ribose-phosphate pyrophosphokinase); eno (Enolase); APZ05764.1 (Phosphoglucomutase, alpha-D-glucose phosphate-specific); gpmA (Phosphoglyceromutase); APZ06253.1 (Aldehyde dehydrogenase); pfkB (6-phosphofructokinase II); prs (Hypothetical protein); APZ06800.1 (Phosphoketolase); gap (Type I glyceraldehyde-3-phosphate dehydrogenase); APZ07065.1 (Transketolase); APZ07705.1 (Transketolase); APZ07220.1 (Fructose-bisphosphate aldolase); tal-2 (Transaldolase); tkt-2 (Transketolase)
